A KEGG organism pathway
Organism: Photobacterium damselae subsp. damselae (Prokaryotes > Bacteria > other Gammaproteobacteria > Photobacterium)
The steps and any description are KEGG's general ones. This genome's genes are matched to them by orthology.

Interactions and regulation (reference wiring, genes placed by orthology):
  CAY62_02030 [ompU]/CAY62_07720 [ompU] activates beta-Lactam antibiotics.
  beta-Lactam antibiotics inhibits CAY62_13185 [mrcA], CAY62_10685 [mrdA]/CAY62_15515 [mrdA], CAY62_12325 [ftsI] and the complex of CAY62_10105 [acrB]/CAY62_10790 [acrB]/CAY62_13995 [acrB] + CAY62_10110 [acrA]/CAY62_10795 [acrA]/CAY62_13990 [acrA] + CAY62_01440 [tolC]/CAY62_15045 [tolC].
  beta-Lactam antibiotics indirectly activates CAY62_03110 [ampG] and oppB group (oppB, oppD, CAY62_09215 [oppA], CAY62_09205 [oppC], CAY62_09195 [oppF]).
  oppB group indirectly activates CAY62_16420 [nagZ].
  CAY62_03110 [ampG] indirectly activates CAY62_16420 [nagZ].
  CAY62_13985 [acrR] represses expression of CAY62_10110 [acrA]/CAY62_10795 [acrA]/CAY62_13990 [acrA] and CAY62_10105 [acrB]/CAY62_10790 [acrB]/CAY62_13995 [acrB].
  CAY62_18080 [penP] inhibits beta-Lactam antibiotics.

Genes:
  CAY62_02030: hypothetical protein [K08720]
  CAY62_07720: porin [K08720]
  CAY62_03110: AmpG family muropeptide MFS transporter [K08218]
  CAY62_16420: beta-N-acetylhexosaminidase [K01207; EC 3.2.1.52]
  CAY62_09215: oligopeptide ABC transporter substrate-binding protein OppA [K15580]
  oppB (CAY62_09210): oligopeptide transporter permease [K15581]
  CAY62_09205: peptide ABC transporter permease [K15582]
  oppD (CAY62_09200): ABC transporter ATP-binding protein [K15583]
  CAY62_09195: oligopeptide ABC transporter ATP-binding protein OppF [K10823]
  CAY62_18080: hypothetical protein [K17836; EC 3.5.2.6]
  CAY62_13985: TetR family transcriptional regulator [K18136]
  CAY62_10110: efflux transporter periplasmic adaptor subunit [K03585]
  CAY62_10795: MexE family multidrug efflux RND transporter periplasmic adaptor subunit [K03585]
  CAY62_13990: efflux transporter periplasmic adaptor subunit [K03585]
  CAY62_10105: multidrug transporter AcrB [K18138]
  CAY62_10790: hydrophobe/amphiphile efflux-1 family RND transporter [K18138]
  CAY62_13995: transporter [K18138]
  CAY62_01440: outer membrane channel protein TolC [K12340]
  CAY62_15045: hypothetical protein [K12340]
  CAY62_13185: penicillin-sensitive transpeptidase [K05366; EC 2.4.99.28, 3.4.16.4]
  CAY62_10685: penicillin-binding protein 2 [K05515; EC 3.4.16.4]
  CAY62_15515: penicillin-binding protein 2 [K05515; EC 3.4.16.4]
  CAY62_12325: peptidoglycan glycosyltransferase FtsI [K03587; EC 3.4.16.4]

Name of this pathway: beta-Lactam resistance - Photobacterium damselae subsp. damselae
KEGG pathway pds01501
Class: Human Diseases > Drug resistance: antimicrobial
